Chromatin organisation > post-translational histone modification > histone acetylation > NuA4 histone acetyltransferase complex > TINTIN module > component EAF7
Cardamine hirsuta, MapMan bin assignment (PLAZA 5.0)

Identifier: 12.3.1.1.3.1
Parent bin: Chromatin organisation > post-translational histone modification > histone acetylation > NuA4 histone acetyltransferase complex > TINTIN module

Genes assigned to this bin (1):
- CARHR025490
